A KEGG organism pathway
Organism: Mesorhizobium loti NZP2037 (Prokaryotes > Bacteria > Alphaproteobacteria > Mesorhizobium)
Genes are placed on KEGG's reference pathway by orthology. The organism may not use every step.

[Reaction sequence 1 (genes listed for only part of it)]
1) Sulfur-carrier protein => Adenylyl-[sulfur-carrier protein]. Reaction R07459. No gene is listed for this step.
2) Adenylyl-[sulfur-carrier protein] => Thiocarboxy-[sulfur-carrier protein]. Reaction R07461. No gene is listed for this step.
3) New starting compound: Glycine => Iminoglycine. Glycine + Oxygen <=> Iminoglycine + Hydrogen peroxide (R07463, EC 1.4.3.19). Catalysed by glycine oxidase: A9174_33010.
4) 1-Deoxy-D-xylulose 5-phosphate + Iminoglycine + Thiocarboxy-[sulfur-carrier protein] => 2-[(2R,5Z)-2-Carboxy-4-methylthiazol-5(2H)-ylidene]ethyl phosphate. 1-Deoxy-D-xylulose 5-phosphate + Iminoglycine + Thiocarboxy-[sulfur-carrier protein] <=> 2-[(2R,5Z)-2-Carboxy-4-methylthiazol-5(2H)-ylidene]ethyl phosphate + Sulfur-carrier protein + 2 H2O (R10247, EC 2.8.1.10). Catalysed by thiazole synthase: A9174_33020.
5) 2-[(2R,5Z)-2-Carboxy-4-methylthiazol-5(2H)-ylidene]ethyl phosphate => 2-(2-Carboxy-4-methylthiazol-5-yl)ethyl phosphate. Reaction R09977. No gene is listed for this step.
6) New starting compound: Aminoimidazole ribotide => 4-Amino-2-methyl-5-(phosphooxymethyl)pyrimidine. Aminoimidazole ribotide + S-Adenosyl-L-methionine <=> 4-Amino-2-methyl-5-(phosphooxymethyl)pyrimidine + 5'-Deoxyadenosine + L-Methionine + Formate + CO (R03472, EC 4.1.99.17). Catalysed by phosphomethylpyrimidine synthase: A9174_33005.
7) 4-Amino-2-methyl-5-(phosphooxymethyl)pyrimidine => 4-Amino-5-hydroxymethyl-2-methylpyrimidine diphosphate. ATP + 4-Amino-2-methyl-5-(phosphooxymethyl)pyrimidine <=> ADP + 4-Amino-5-hydroxymethyl-2-methylpyrimidine diphosphate (R04509, EC 2.7.4.7). Catalysed by hydroxymethylpyrimidine/phosphomethylpyrimidine kinase: A9174_33030.
8) 4-Amino-5-hydroxymethyl-2-methylpyrimidine diphosphate + 2-(2-Carboxy-4-methylthiazol-5-yl)ethyl phosphate => Thiamin monophosphate. 4-Amino-5-hydroxymethyl-2-methylpyrimidine diphosphate + 2-(2-Carboxy-4-methylthiazol-5-yl)ethyl phosphate <=> Thiamin monophosphate + Diphosphate + CO2 (R10712, EC 2.5.1.3). Catalysed by thiamine-phosphate pyrophosphorylase: A9174_06325, A9174_33025.
9) Thiamin monophosphate => Thiamin diphosphate. Reaction R00617. No gene is listed for this step.

[Reaction sequence 2 (genes listed for only part of it)]
1) 5-(2-Hydroxyethyl)-4-methylthiazole => 4-Methyl-5-(2-phosphooxyethyl)thiazole. Reaction R04448. No gene is listed for this step.
2) New starting compound: 4-Amino-5-hydroxymethyl-2-methylpyrimidine => 4-Amino-2-methyl-5-(phosphooxymethyl)pyrimidine. ATP + 4-Amino-5-hydroxymethyl-2-methylpyrimidine <=> ADP + 4-Amino-2-methyl-5-(phosphooxymethyl)pyrimidine (R03471, EC 2.7.1.49). Catalysed by hydroxymethylpyrimidine/phosphomethylpyrimidine kinase: A9174_33030.
3) 4-Amino-2-methyl-5-(phosphooxymethyl)pyrimidine => 4-Amino-5-hydroxymethyl-2-methylpyrimidine diphosphate. Reaction R04509 (A9174_33030), as in step 7 of reaction sequence 1.
4) 4-Amino-5-hydroxymethyl-2-methylpyrimidine diphosphate + 4-Methyl-5-(2-phosphooxyethyl)thiazole => Thiamin monophosphate. 4-Amino-5-hydroxymethyl-2-methylpyrimidine diphosphate + 4-Methyl-5-(2-phosphooxyethyl)thiazole <=> Diphosphate + Thiamin monophosphate (R03223, EC 2.5.1.3). Catalysed by thiamine-phosphate pyrophosphorylase: A9174_06325, A9174_33025.

[Further reactions]
* Thiamin monophosphate => Thiamine. Thiamin monophosphate + H2O <=> Thiamine + Orthophosphate (R02135, EC 3.1.3.100). Catalysed by ribosome biogenesis GTPase / thiamine phosphate phosphatase: A9174_17200.
* Thiamine => Thiamin diphosphate. ATP + Thiamine <=> AMP + Thiamin diphosphate (R00619, EC 2.7.6.2). Catalysed by thiamine pyrophosphokinase: A9174_06520.
* Thiamin diphosphate => Thiamin monophosphate. Thiamin diphosphate + H2O <=> Thiamin monophosphate + Orthophosphate (R00615, EC 3.6.1.-). Catalysed by ribosome biogenesis GTPase / thiamine phosphate phosphatase: A9174_17200.
* Thiamin diphosphate => Thiamin triphosphate. Thiamin diphosphate + ADP <=> Thiamin triphosphate + AMP (R11319, EC 2.7.4.3). Catalysed by adenylate kinase: A9174_23530.
* D-Glyceraldehyde 3-phosphate + Pyruvate => 1-Deoxy-D-xylulose 5-phosphate. Pyruvate + D-Glyceraldehyde 3-phosphate <=> 1-Deoxy-D-xylulose 5-phosphate + CO2 (R05636, EC 2.2.1.7). Catalysed by 1-deoxy-D-xylulose-5-phosphate synthase: A9174_28510.
* [Enzyme]-cysteine + L-Cysteine => [Enzyme]-S-sulfanylcysteine. [Enzyme]-cysteine + L-Cysteine <=> [Enzyme]-S-sulfanylcysteine + L-Alanine (R07460, EC 2.8.1.7). Catalysed by cysteine desulfurase: A9174_24725.

Name of this pathway: Thiamine metabolism - Mesorhizobium loti NZP2037
KEGG pathway mln00730
Class: Metabolism > Metabolism of cofactors and vitamins
